RNA processing > organelle machinery > plastidial mRNA stabilisation > ribonucleoprotein (CP33b)
Ananas comosus, MapMan bin assignment (PLAZA 5.0)

Identifier: 16.11.2.4
Parent bin: RNA processing > organelle machinery > plastidial mRNA stabilisation

Genes assigned to this bin (1):
- LOC109711984 (28 kDa ribonucleoprotein, chloroplastic-like)
